Central carbon metabolism in cancer - Arvicanthis niloticus (African grass rat)
KEGG pathway anu05230
Organism: Arvicanthis niloticus (African grass rat) (Eukaryotes > Animals > Mammals > Rodents)
Derived from the reference map by orthology, which does not show that the pathway is active here.
Class: Human Diseases > Cancer: overview

Malignant transformation of cells requires specific adaptations of cellular metabolism to support growth and survival. In the early twentieth century, Otto Warburg established that there are fundamental differences in the central metabolic pathways operating in malignant tissue. He showed that cancer cells consume a large amount of glucose, maintain high rate of glycolysis and convert a majority of glucose into lactic acid even under normal oxygen concentrations (Warburg's Effects). More recently, it has been recognized that the 'Warburg effect' encompasses a similarly increased utilization of glutamine. From the intermediate molecules provided by enhanced glycolysis and glutaminolysis, cancer cells synthesize most of the macromolecules required for the duplication of their biomass and genome. These cancer-specific alterations represent a major consequence of genetic mutations and the ensuing changes of signalling pathways in cancer cells. Three transcription factors, c-MYC, HIF-1 and p53, are key regulators and coordinate regulation of cancer metabolism in different ways, and many other oncogenes and tumor suppressor genes cluster along the signaling pathways that regulate c-MYC, HIF-1 and p53.

## Interactions and regulation (reference wiring, genes placed by orthology)
- Key: -> activation, -| inhibition, => induced expression, =| repressed expression, --- binding, -+- dissociation, ..> indirect effect, -/- lost interaction, ... state change.
- Tp53 -> Sco2 (indirect effect)
- Sirt6 -| Myc group (Myc, 117695826 [MYC], 117695848 [MYC], 117696009 [MYC]); Hif1a
- Kit group (Kit, Met, Ret, Egfr, Erbb2, Ntrk1, Ntrk3, Pdgfra, Pdgfrb, Fgfr1, Fgfr2, Fgfr3, Flt3, 117700528 [KIT]) -> Hras/Kras/Nras (indirect effect)
- Hras/Kras/Nras -> Raf1
- Raf1 -> Map2k1/Map2k2 (phosphorylation)
- Map2k1/Map2k2 -> Mapk1/Mapk3 (phosphorylation)
- Mapk1/Mapk3 -> Myc group (phosphorylation)
- Myc group => Gls/Gls2; Slc1a5; Slc2a2; Slc2a1; Hk2 group (Hk2, Hkdc1, Hk1, Hk3); Pgam1/Pgam2; Pkm/117720999 [PK]; Ldhb group (Ldhb, Ldha, 117704444 [LDH], 117717083 [LDH], 117700043 [LDH], 117712847 [LDH])
- Tp53 -/- Sco2
- Tp53 -/- G6pd; Slc2a1/Slc2a2
- Sirt6 -/- Myc group; Hif1a
- Hif1a => Slc2a1; Hk2 group; Pgam1/Pgam2; Ldhb group; Pkm/117720999 [PK]; Pfkl/Pfkm/Pfkp; Pdk1
- Egfr -> Pik3ca group (Pik3ca, Pik3cb, Pik3cd, Pik3r2, Pik3r1, Pik3r3) (indirect effect)
- Pik3ca group -> Akt1/Akt2/Akt3 (indirect effect)
- Akt1/Akt2/Akt3 -> Mtor (indirect effect)
- Mtor -> Hif1a; Slc7a5 (indirect effect)
- Erbb2 -> Pik3ca group (indirect effect)
- Met -> Pik3ca group (indirect effect)
- Tp53 -/- Tigar; Pten
- Pdk1 -| Pdha2 group (Pdha2, Pdha1, Pdhb, 117700952 [PDHA], 117701853 [PDHA])

## Genes
- Slc2a1 (117708410): solute carrier family 2, facilitated glucose transporter member 1 [K07299]
- Slc2a2 (117707535): solute carrier family 2, facilitated glucose transporter member 2 [K07593]
- Gck (117712800): hexokinase-4 [K12407; EC 2.7.1.2]
- Pkm (117699104): pyruvate kinase PKM isoform X1 [K00873; EC 2.7.1.40]
- 117720999: LOW QUALITY PROTEIN: pyruvate kinase PKM-like [K00873; EC 2.7.1.40]
- Pdha2 (117707610): pyruvate dehydrogenase E1 component subunit alpha, testis-specific form, mitochondrial [K00161; EC 1.2.4.1]
- 117700952: LOW QUALITY PROTEIN: pyruvate dehydrogenase E1 component subunit alpha, somatic form, mitochondrial-like [K00161; EC 1.2.4.1]
- 117701853: LOW QUALITY PROTEIN: pyruvate dehydrogenase E1 component subunit alpha, somatic form, mitochondrial-like [K00161; EC 1.2.4.1]
- Pdha1 (117694157): pyruvate dehydrogenase E1 component subunit alpha, somatic form, mitochondrial isoform X1 [K00161; EC 1.2.4.1]
- Pdhb (117705012): pyruvate dehydrogenase E1 component subunit beta, mitochondrial [K00162; EC 1.2.4.1]
- Pdk1 (117703368): pyruvate dehydrogenase (acetyl-transferring) kinase isozyme 1, mitochondrial isoform X1 [K12077; EC 2.7.11.2]
- Tp53 (117710574): cellular tumor antigen p53 [K04451]
- Sco2 (117718467): protein SCO2 homolog, mitochondrial [K23755]
- Slc1a5 (117700597): neutral amino acid transporter B(0) [K05616]
- Sirt3 (117709494): NAD-dependent protein deacetylase sirtuin-3, mitochondrial isoform X1 [K11413; EC 2.3.1.286]
- Slc16a3 (117711268): monocarboxylate transporter 4 [K08180]
- Sirt6 (117696800): NAD-dependent protein deacetylase sirtuin-6 isoform X1 [K11416; EC 2.3.1.286]
- Myc (117719150): myc proto-oncogene protein [K04377]
- 117695826: Myc proto-oncogene protein [K04377]
- 117695848: Myc proto-oncogene protein [K04377]
- 117696009: myc proto-oncogene protein-like [K04377]
- Hif1a (117697105): hypoxia-inducible factor 1-alpha isoform X1 [K08268]
- 117700528: LOW QUALITY PROTEIN: mast/stem cell growth factor receptor Kit-like [K05091; EC 2.7.10.1]
- Kit (117713018): mast/stem cell growth factor receptor Kit isoform X1 [K05091; EC 2.7.10.1]
- Met (117720551): hepatocyte growth factor receptor [K05099; EC 2.7.10.1]
- Ret (117715252): proto-oncogene tyrosine-protein kinase receptor Ret isoform X1 [K05126; EC 2.7.10.1]
- Egfr (117712744): epidermal growth factor receptor [K04361; EC 2.7.10.1]
- Erbb2 (117710649): receptor tyrosine-protein kinase erbB-2 [K05083; EC 2.7.10.1]
- Ntrk1 (117707235): high affinity nerve growth factor receptor [K03176; EC 2.7.10.1]
- Ntrk3 (117723170): NT-3 growth factor receptor isoform X1 [K05101; EC 2.7.10.1]
- Pdgfra (117712829): platelet-derived growth factor receptor alpha [K04363; EC 2.7.10.1]
- Pdgfrb (117719688): platelet-derived growth factor receptor beta isoform X1 [K05089; EC 2.7.10.1]
- Fgfr1 (117722071): fibroblast growth factor receptor 1 isoform X1 [K04362; EC 2.7.10.1]
- Fgfr2 (117704198): fibroblast growth factor receptor 2 isoform X1 [K05093; EC 2.7.10.1]
- Fgfr3 (117712554): fibroblast growth factor receptor 3 isoform X1 [K05094; EC 2.7.10.1]
- Flt3 (117697747): receptor-type tyrosine-protein kinase FLT3 [K05092; EC 2.7.10.1]
- Hras (117706664): GTPase HRas isoform X1 [K02833]
- Kras (117714902): GTPase KRas isoform X1 [K07827]
- Nras (117706966): GTPase NRas [K07828]
- Raf1 (117715476): RAF proto-oncogene serine/threonine-protein kinase isoform X2 [K04366; EC 2.7.11.1]
- Map2k1 (117699009): dual specificity mitogen-activated protein kinase kinase 1 [K04368; EC 2.7.12.2]
- Map2k2 (117696143): dual specificity mitogen-activated protein kinase kinase 2 isoform X1 [K04369; EC 2.7.12.2]
- Mapk1 (117717711): mitogen-activated protein kinase 1 [K04371; EC 2.7.11.24]
- Mapk3 (117693439): mitogen-activated protein kinase 3 [K04371; EC 2.7.11.24]
- Gls (117705852): glutaminase kidney isoform, mitochondrial isoform X1 [K01425; EC 3.5.1.2]
- Gls2 (117696352): glutaminase liver isoform, mitochondrial isoform X1 [K01425; EC 3.5.1.2]
- G6pd (117695512): LOW QUALITY PROTEIN: glucose-6-phosphate 1-dehydrogenase [K00036; EC 1.1.1.49, 1.1.1.363]
- Hk2 (117715071): LOW QUALITY PROTEIN: hexokinase-2 [K00844; EC 2.7.1.1]
- Hkdc1 (117724458): hexokinase HKDC1 [K00844; EC 2.7.1.1]
- Hk1 (117724695): hexokinase-1 isoform X3 [K00844; EC 2.7.1.1]
- Hk3 (117713920): hexokinase-3 isoform X1 [K00844; EC 2.7.1.1]
- Pfkl (117724408): ATP-dependent 6-phosphofructokinase, liver type [K00850; EC 2.7.1.11]
- Pfkm (117719354): ATP-dependent 6-phosphofructokinase, muscle type [K00850; EC 2.7.1.11]
- Pfkp (117713608): ATP-dependent 6-phosphofructokinase, platelet type isoform X1 [K00850; EC 2.7.1.11]
- Pgam1 (117715373): phosphoglycerate mutase 1 [K01834; EC 5.4.2.11]
- Pgam2 (117712501): phosphoglycerate mutase 2 [K01834; EC 5.4.2.11]
- 117704444: L-lactate dehydrogenase A chain-like [K00016; EC 1.1.1.27]
- Ldhb (117714782): L-lactate dehydrogenase B chain [K00016; EC 1.1.1.27]
- 117717083: L-lactate dehydrogenase A chain-like [K00016; EC 1.1.1.27]
- 117700043: L-lactate dehydrogenase A-like 6A isoform X1 [K00016; EC 1.1.1.27]
- Ldha (117708312): L-lactate dehydrogenase A chain [K00016; EC 1.1.1.27]
- 117712847: L-lactate dehydrogenase C chain isoform X1 [K00016; EC 1.1.1.27]
- Idh2 (117705021): isocitrate dehydrogenase [NADP], mitochondrial [K00031; EC 1.1.1.42]
- Idh1 (117705387): isocitrate dehydrogenase [NADP] cytoplasmic [K00031; EC 1.1.1.42]
- Tigar (117715828): fructose-2,6-bisphosphatase TIGAR [K14634; EC 3.1.3.46]
- Pten (117697279): phosphatidylinositol 3,4,5-trisphosphate 3-phosphatase and dual-specificity protein phosphatase PTEN [K01110; EC 3.1.3.16, 3.1.3.48, 3.1.3.67]
- Pik3ca (117706649): phosphatidylinositol 4,5-bisphosphate 3-kinase catalytic subunit alpha isoform [K00922; EC 2.7.1.153]
- Pik3cb (117693421): phosphatidylinositol 4,5-bisphosphate 3-kinase catalytic subunit beta isoform [K00922; EC 2.7.1.153]
- Pik3cd (117708986): phosphatidylinositol 4,5-bisphosphate 3-kinase catalytic subunit delta isoform isoform X1 [K00922; EC 2.7.1.153]
- Pik3r2 (117721973): phosphatidylinositol 3-kinase regulatory subunit beta isoform X1 [K02649]
- Pik3r1 (117723761): phosphatidylinositol 3-kinase regulatory subunit alpha isoform X2 [K02649]
- Pik3r3 (117708961): phosphatidylinositol 3-kinase regulatory subunit gamma isoform X1 [K02649]
- Akt1 (117697536): RAC-alpha serine/threonine-protein kinase isoform X1 [K04456; EC 2.7.11.1]
- Akt2 (117706636): RAC-beta serine/threonine-protein kinase isoform X1 [K04456; EC 2.7.11.1]
- Akt3 (117721481): RAC-gamma serine/threonine-protein kinase isoform X1 [K04456; EC 2.7.11.1]
- Mtor (117709409): serine/threonine-protein kinase mTOR [K07203; EC 2.7.11.1]
- Slc7a5 (117722955): large neutral amino acids transporter small subunit 1 [K13780]

## Compounds on the reference map, across all species
Pyruvate; Acetyl-CoA; L-Glutamate; 2-Oxoglutarate; D-Glucose; Oxaloacetate; Glycine; L-Alanine; Succinate; L-Aspartate; L-Arginine; L-Glutamine; L-Serine; L-Methionine; Phosphoenolpyruvate; L-Tryptophan; L-Phenylalanine; L-Tyrosine; D-Fructose 6-phosphate; D-Glucose 6-phosphate; L-Cysteine; Fumarate; L-Leucine; L-Histidine; L-Proline; (S)-Malate; L-Asparagine; Citrate; L-Valine; (S)-Lactate; 3-Phospho-D-glycerate; Isocitrate; D-Fructose 1,6-bisphosphate; L-Isoleucine; 2-Phospho-D-glycerate; beta-D-Fructose 2,6-bisphosphate; Superoxide

## Related pathways
- Glycolysis / Gluconeogenesis; Citrate cycle (TCA cycle); Pentose phosphate pathway; Oxidative phosphorylation; Alanine, aspartate and glutamate metabolism; Glycine, serine and threonine metabolism; Arginine and proline metabolism; Fatty acid metabolism; MAPK signaling pathway; HIF-1 signaling pathway; mTOR signaling pathway; PI3K-Akt signaling pathway
